Exchange and demand reactions in Acinetobacter bouvetii DSM 14964 CIP 107468
Subsystem of EMBL GEMs Acinetobacter bouvetii DSM 14964 CIP 107468, a genome-scale metabolic model of Acinetobacter bouvetii DSM 14964 CIP 107468. It holds 206 reactions.

Boundary reactions, extracellular space, both ways: (R)-Propane-1,2-diol; (S)-Propane-1,2-diol; D-Glucose; H2O; H+; 2-Phosphoglycolate; 3,4-Dihydroxybenzoate; 3,4-Dihydroxyphenylacetaldehyde; L-Leucine; 3 Hydroxyphenylacetic acid; 4-Hydroxybenzoate; 4-Hydroxyphenylacetaldehyde; L-Alanine; 4-Hydroxy-L-threonine; Chloride; 5-Dehydro-D-gluconate; L-Arabinose; 4-Aminobutanoate; Acetaldehyde; Acetate; Choline; Phosphate; O-Acetyl-L-serine; Adenosine; Inosine; Ammonium; Adenine; Agmatine; 2-Oxoglutarate; L-Malate; D-Alanyl-D-alanine; L-Asparagine; L-Cysteine; D-Alanine; L-Glutamine; Glycine; L-Serine; L-Threonine; L-Arginine; AMP; N-Acetyl-D-glucosamine(anhydrous)N-Acetylmuramic acid; D Arabinose; Fe3+; L-Lysine; Ornithine; L-Aspartate; L-Phenylalanine; Arsenite; Arsenate; Potassium; L-Proline; Beta-Alanine; Methanol; Butanol; Butanesulfonate; Butanesulfonate; Butyrate (n-C4:0); Benzoate; Calcium; Choline sulfate; N,N'-diacetylchitobiose; Citrate; Magnesium; Mn2+; Co2+; Zinc; Succinate; Formate; Oxalate; CO2; L-Carnitine; Cu2+; Cu+; O2; L-Cystathionine; L-Glutamate; Cytidine; Diacetyl; Decanoate (n-C10:0); D-Lactate; Dimethyl sulfide; Dimethyl sulfoxide; Dopamine; D-Serine; Phosphoethanolamine KDO(2)-lipid (A); D-Galacturonate; Ethanolamine; Ethanesulfonate; Ethanesulfonate; Ethanol; H2; Formaldehyde; Fe2+; Enterochelin; Formamide; D-Fructose; Fumarate; Sn-Glycero-3-phosphocholine; Sn-Glycero-3-phosphoethanolamine; Glycerophosphoglycerol; Sn-Glycero-3-phospho-1-inositol; Glycerophosphoserine; D-Glucose 6-phosphate; D-Galactose; Beta D-Galactose; Reduced glutathione; D-Gluconate; D-Glucuronate; Glycerol 3-phosphate; D-Glyceraldehyde; Glycine betaine; Glycerol 2-phosphate; Glycolate; Glycerol; Oxidized glutathione; Hydrogen peroxide; Guanine; Hydrogen sulfide; 3-hydroxycinnamic acid; Hexanesulfonate; L-Histidine; L-Homoserine; 4-Hydroxyphenylacetate; 3-(3-hydroxy-phenyl)propionate; Hypoxanthine; Hexanoate (n-C6:0); Taurine; Isobutyrate; Isocitrate; Indole 3 acetaldehyde; L-Isoleucine; Indole; Myo-Inositol; Isethionic acid; Isethionate; KDO(2)-lipid IV(A); Lactose; L-Lactate; D-Malate; D-Mannose 1-phosphate; Melibiose; L-Methionine; S-Methyl-L-methionine; Molybdate; Methanesulfonate; Nitrous oxide; Nicotinate; NMN; Nitrite; Nitrate.
Boundary reactions, extracellular space, both ways: Nitric oxide; Uridine; Oxaloacetate; Undecaprenyl diphosphate galactose-rhamnose-mannose-abequose-acetyl; Octanoate (n-C8:0); Orotate; Phenylacetaldehyde; Phenylacetic acid; Phenethylamine; Propionate (n-C3:0); 1-Propanol; Phenylpropanoate; L-Prolinylglycine; Putrescine; Pyridoxamine; Pyridoxine; Pyruvate; Quinate; Sulfate; L-Tryptophan; L-Tyrosine; L-Valine; Raffinose; Ribitol; Spermidine; Urea; Salmochelin-S4-Fe-III; Salmochelin-S4; Shikimate; Sulfite; Sulfur; Sucrose; Sulfoacetate; Sulfoacetate; D-tartrate; Tetrathionate; Thymidine; Thymine; Trimethylamine; Trimethylamine N-oxide; Toluene; Trehalose; Thiosulfate; Tyramine; Uracil; Vanillate; Xanthine; Xanthosine.
Boundary reactions, cytosol, leaves the system: 2-Octaprenyl-6-hydroxyphenol; P-Cresol; 4-Hydroxy-benzyl alcohol; 5'-deoxyribose; Bis-molybdopterin guanine dinucleotide; Heme O; Lipoate (protein bound); Siroheme.